Thiamine diphosphate biosynthesis in Algimonas arctica

Class: Cofactor biosynthesis. Proteins placed by automatic annotation (unreviewed entries).

Sub-pathway: thiamine phosphate from 4-amino-2-methyl-5-diphosphomethylpyrimidine and 4-methyl-5-(2-phosphoethyl)-thiazole
Step 1 of 1: thiamine phosphate synthase (EC 2.5.1.3). Genes: thiE (GCM10009069_19100, A0A8J3CQW7)
  2-[(2R,5Z)-2-carboxy-4-methylthiazol-5(2H)-ylidene]ethyl phosphate + 4-amino-2-methyl-5-(diphosphooxymethyl)pyrimidine + 2 H(+) = thiamine phosphate + CO2 + diphosphate [RHEA:47844]
  2-(2-carboxy-4-methylthiazol-5-yl)ethyl phosphate + 4-amino-2-methyl-5-(diphosphooxymethyl)pyrimidine + 2 H(+) = thiamine phosphate + CO2 + diphosphate [RHEA:47848]
  4-methyl-5-(2-phosphooxyethyl)-thiazole + 4-amino-2-methyl-5-(diphosphooxymethyl)pyrimidine + H(+) = thiamine phosphate + diphosphate [RHEA:22328]

Sub-pathway: thiamine diphosphate from thiamine phosphate
Step 1 of 1: thiamine-phosphate kinase (EC 2.7.4.16). Genes: thiL (GCM10009069_03850, A0A8J3CPY6)
  thiamine phosphate + ATP = thiamine diphosphate + ADP [RHEA:15913]

Not placed at a step:
Member: phosphomethylpyrimidine synthase (EC 4.1.99.17). Genes: thiC (GCM10009069_20320, A0A8J3CSS9)
  5-amino-1-(5-phospho-beta-D-ribosyl)imidazole + S-adenosyl-L-methionine = 4-amino-2-methyl-5-(phosphooxymethyl)pyrimidine + CO + 5'-deoxyadenosine + formate + L-methionine + 3 H(+) [RHEA:24840]
Member: thiazole synthase (EC 2.8.1.10). Genes: thiG (GCM10009069_12030, A0A8J3CRL9)
  [ThiS sulfur-carrier protein]-C-terminal-Gly-aminoethanethioate + 2-iminoacetate + 1-deoxy-D-xylulose 5-phosphate = [ThiS sulfur-carrier protein]-C-terminal Gly-Gly + 2-[(2R,5Z)-2-carboxy-4-methylthiazol-5(2H)-ylidene]ethyl phosphate + 2 H2O + H(+) [RHEA:26297]
Other members. Genes: GCM10009069_02030 (A0A8J3G0X5)
